Nucleotide excision repair - Wansuia hejianensis
KEGG pathway whj03420
Organism: Wansuia hejianensis (Prokaryotes > Bacteria > Clostridia > Wansuia)
Genes are placed on KEGG's reference pathway by orthology. The organism may not use every step.
Class: Genetic Information Processing > Replication and repair

## Genes
  mfd (H9Q79_12680): transcription-repair coupling factor [K03723; EC 5.6.2.4]
  uvrA (H9Q79_08430): excinuclease ABC subunit UvrA [K03701]
  uvrB (H9Q79_08635): excinuclease ABC subunit UvrB [K03702]
  uvrC (H9Q79_10185): excinuclease ABC subunit UvrC [K03703]
  H9Q79_00250: ATP-dependent helicase [K03657; EC 5.6.2.4]
  pcrA (H9Q79_01085): DNA helicase PcrA [K03657; EC 5.6.2.4]
  H9Q79_02355: ATP-dependent helicase [K03657; EC 5.6.2.4]
  polA (H9Q79_02375): DNA polymerase I [K02335; EC 2.7.7.7]
  ligA (H9Q79_06375): NAD-dependent DNA ligase LigA [K01972; EC 6.5.1.2]
  H9Q79_16730: ATP-dependent DNA helicase [K10844; EC 5.6.2.3]
